A KEGG organism pathway
Organism: Bacteroidales bacterium CF (Prokaryotes > Bacteria > Bacteroidota > unclassified Bacteroidales)
Derived from the reference map by orthology, which does not show that the pathway is active here.

Reaction sequence 1 (genes listed for only part of it)
(1) D-Glucose 1-phosphate => UDP-glucose. Reaction R00289. No gene is listed for this step.
(2) UDP-glucose => Amylose. UDP-glucose + Amylose <=> UDP + Amylose (R00292, EC 2.4.1.11). Catalysed by glycogen phosphorylase/synthase: glgP (BRDCF_p583).
(3) From the substrate of step 1: D-Glucose 1-phosphate => ADP-glucose. Reaction R00948. No gene is listed for this step.
(4) ADP-glucose => Amylose. ADP-glucose + Amylose <=> ADP + Amylose (R02421, EC 2.4.1.21). Catalysed by starch synthase: glgA (BRDCF_p1787).
(5) Amylose <=> Starch (R02110, EC 2.4.1.18). Catalysed by 1,4-alpha-glucan branching enzyme: glgB (BRDCF_p579).

Reaction sequence 2
(1) Starch => D-Glucose 1-phosphate. Starch + Orthophosphate <=> Amylose + D-Glucose 1-phosphate (R02111, EC 2.4.1.1). Catalysed by glycogen phosphorylase/synthase: glgP.
(2) D-Glucose 1-phosphate <=> D-Glucose 6-phosphate (R08639, EC 5.4.2.2). Catalysed by phosphoglucomutase: pgcA (BRDCF_p1169).

Further reactions
- D-Glucose => D-Glucose 6-phosphate. ATP + D-Glucose <=> ADP + D-Glucose 6-phosphate (R00299, EC 2.7.1.2). Catalysed by glucokinase: BRDCF_p1342, BRDCF_p975, glcK (BRDCF_p794).
- D-Glucose 6-phosphate <=> D-Fructose 6-phosphate (R00771, EC 5.3.1.9). Catalysed by glucose-6-phosphate isomerase: pgi (BRDCF_p919).
- Cellobiose => D-Glucose. Cellobiose + H2O <=> 2 D-Glucose (R00306, EC 3.2.1.21). Catalysed by beta-glucosidase: bglX (BRDCF_p451).
- Cellulose => Cellodextrin. Cellulose + H2O <=> Cellulose + Cellodextrin (R11307, EC 3.2.1.4). Catalysed by endoglucanase: celD (BRDCF_p750).
- Cellodextrin => Cellobiose + D-Glucose. Cellodextrin + (n-2) H2O <=> (n-2) D-Glucose + Cellobiose (R02887, EC 3.2.1.21). Catalysed by beta-glucosidase: bglX.
- Cellodextrin <=> Cellobiose (R11308, EC 3.2.1.4). Catalysed by endoglucanase: celD.
- Starch => D-Glucose. Starch + H2O <=> D-Glucose + Starch (R01790, EC 3.2.1.3). Catalysed by glucan 1,4-alpha-glucosidase: BRDCF_p1125.
- Starch <=> Dextrin + Maltose (R02112, EC 3.2.1.1). Catalysed by alpha-amylase: BRDCF_p582.
- Maltose => D-Glucose. Maltose + H2O <=> 2 D-Glucose (R00028, EC 3.2.1.20). Catalysed by alpha-glucosidase: BRDCF_p1513.
- Dextrin => D-Glucose. Dextrin + H2O <=> D-Glucose + Dextrin (R01791, EC 3.2.1.3). Catalysed by glucan 1,4-alpha-glucosidase: BRDCF_p1125.
- Maltodextrin => Maltose. Maltodextrin + H2O <=> Maltose (R11262, EC 3.2.1.1). Catalysed by alpha-amylase: BRDCF_p582.
- Sucrose => D-Glucose + D-Fructose. Sucrose + H2O <=> D-Fructose + D-Glucose (R00801, EC 3.2.1.20). Catalysed by alpha-glucosidase: BRDCF_p1513.
- D-Fructose => D-Fructose 6-phosphate. ATP + D-Fructose <=> ADP + D-Fructose 6-phosphate (R00760, EC 2.7.1.4). Catalysed by fructokinase: kdgK (BRDCF_p2237).
- beta-D-Glucoside => D-Glucose. beta-D-Glucoside + H2O <=> D-Glucose + ROH (R03527, EC 3.2.1.21). Catalysed by beta-glucosidase: bglX.

The pathway described above: Starch and sucrose metabolism - Bacteroidales bacterium CF
KEGG pathway bacc00500
Class: Metabolism > Carbohydrate metabolism
